Organism: Listeria booriae. Proteins placed by automatic annotation (unreviewed entries).

Sub-pathway: CO(2) and NH(3) from urea (urease route)
Step 1 of 1: urease (EC 3.5.1.5). Genes: ureC (EP57_14750, A0A099W1C9), ureA (EP57_14740, A0A099W2X9)
  urea + 2 H2O + H(+) = hydrogencarbonate + 2 NH4(+) [RHEA:20557]

Pathway: urea degradation (nitrogen metabolism) in Listeria booriae.
